Organism: Cucumis sativus
Source: MapMan bin assignment (MapMan store resource 536)

Genes assigned to this bin (2):
- csav3_6g043880
- csav3_5g000390

MapMan bin: Lipid metabolism > lipid trafficking > acyl-CoA-binding protein activities > acyl-CoA-binding protein (ACBP1/2/3)
Identifier: 5.7.1.1
Parent bin: Lipid metabolism > lipid trafficking > acyl-CoA-binding protein activities
